Glycerolipid metabolism - Trichodesmium erythraeum
KEGG pathway ter00561
Organism: Trichodesmium erythraeum (Prokaryotes > Bacteria > Cyanobacteriota > Trichodesmium)
The steps and any description are KEGG's general ones. This genome's genes are matched to them by orthology.
Class: Metabolism > Lipid metabolism

## Acylglycerol degradation (module M00098, partly present)
Step 1: Triacylglycerol => 1,2-Diacyl-sn-glycerol. Triacylglycerol + H2O <=> 1,2-Diacyl-sn-glycerol + Fatty acid (R02250, EC 3.1.1.3). Catalysed by triacylglycerol lipase: Tery_3549, Tery_1685.
Step 2: 1,2-Diacyl-sn-glycerol => 1-Acylglycerol. 1,2-Diacyl-sn-glycerol + H2O <=> 1-Acylglycerol + Fatty acid (R02687, EC 3.1.1.3). Catalysed by triacylglycerol lipase: Tery_3549, Tery_1685.
Step 3: 1-Acylglycerol => Glycerol. Reaction R01351. No gene is listed for this step.

## Triacylglycerol biosynthesis (module M00089, partly present)
Step 1: sn-Glycerol 3-phosphate => 1-Acyl-sn-glycerol 3-phosphate. Reaction R00851. No gene is listed for this step.
Step 2: 1-Acyl-sn-glycerol 3-phosphate => Phosphatidate. Phosphatidate + CoA <=> 1-Acyl-sn-glycerol 3-phosphate + Acyl-CoA (R02241, EC 2.3.1.51). Catalysed by 1-acyl-sn-glycerol-3-phosphate acyltransferase: Tery_1819, Tery_2597.
Step 3: Phosphatidate => 1,2-Diacyl-sn-glycerol. Reaction R02239. No gene is listed for this step.
Step 4: 1,2-Diacyl-sn-glycerol => Triacylglycerol. Triacylglycerol + CoA <=> 1,2-Diacyl-sn-glycerol + Acyl-CoA (R02251, EC 2.3.1.20). Catalysed by diacylglycerol/phytol O-acyltransferase: Tery_2931.

## Further reactions
- UDP-glucose => UDP-6-sulfoquinovose. UDP-glucose + Sulfite <=> UDP-6-sulfoquinovose + H2O (R05775, EC 3.13.1.1). Catalysed by UDP-sulfoquinovose synthase: Tery_0398.
- Glycerol => sn-Glycerol 3-phosphate. ATP + Glycerol <=> ADP + sn-Glycerol 3-phosphate (R00847, EC 2.7.1.30). Catalysed by glycerol kinase: Tery_3810.
- Acyl phosphate + sn-Glycerol 3-phosphate => 1-Acyl-sn-glycerol 3-phosphate. Acyl phosphate + sn-Glycerol 3-phosphate <=> 1-Acyl-sn-glycerol 3-phosphate + Orthophosphate (R12241, EC 2.3.1.275). Catalysed by acyl phosphate:glycerol-3-phosphate acyltransferase: Tery_3050, Tery_3089.
- 1,2-Diacyl-sn-glycerol => Phosphatidate. ATP + 1,2-Diacyl-sn-glycerol <=> ADP + Phosphatidate (R02240, EC 2.7.1.107). Catalysed by diacylglycerol kinase (ATP): Tery_5028.
- 1,2-Diacyl-sn-glycerol => 3-D-Glucosyl-1,2-diacylglycerol. UDP-glucose + 1,2-Diacyl-sn-glycerol <=> UDP + 3-D-Glucosyl-1,2-diacylglycerol (R02689, EC 2.4.1.336). Catalysed by 1,2-diacylglycerol 3-beta-glucosyltransferase: Tery_2749.
- 3-D-Glucosyl-1,2-diacylglycerol <=> 1,2-Diacyl-3-beta-D-galactosyl-sn-glycerol (R11080, EC 5.1.3.34). Catalysed by monoglucosyldiacylglycerol epimerase: Tery_1743.
- D-Glyceraldehyde <=> D-Glycerate. D-Glyceraldehyde + NAD+ + H2O <=> D-Glycerate + NADH + H+ (R01752, EC 1.2.1.3). Catalysed by aldehyde dehydrogenase (NAD+): Tery_2599, Tery_2652.
- D-Glycerate => 3-Phospho-D-glycerate. ATP + D-Glycerate <=> ADP + 3-Phospho-D-glycerate (R01514, EC 2.7.1.31). Catalysed by D-glycerate 3-kinase: Tery_3799.
- Acyl-[acyl-carrier protein] => Acyl phosphate. Acyl-[acyl-carrier protein] + Orthophosphate <=> Acyl phosphate + Acyl-carrier protein (R12240, EC 2.3.1.274). Catalysed by phosphate acyltransferase: Tery_1816.

## Modules complete in this genome
- Sulfoquinovosyldiacylglycerol (SQDG) biosynthesis, glucose-1P => SQDG (M01048)
